One subsystem of Path2Models BMID000000141686, a genome-scale metabolic model of Mycoplasma leachii (strain DSM 21131 / NCTC 10133 / N29 / PG50): 2 reactions and 5 genes.
The model assigns no subsystems; reactions are grouped by the KEGG pathway of their KEGG reaction, so a group may be only a fragment of its pathway. Arrows are two-way because the pipeline did not curate directions.

1. Acetyl-CoA:formate C-acetyltransferase, EC 1.97.1.4, 2.3.1.54
   CoA + pyruvate <=> acetyl-CoA(4-) + formate  (intracellular)
   Genes: MSB_A0273 or MSB_A0274 or MSB_A0275 or MSB_A0276 or MSB_A0443

2. pyruvate:ferredoxin 2-oxidoreductase (CoA-acetylating), EC 1.2.7.-, 1.2.7.1
   H(+) + CO(2) + reduced ferredoxin + acetyl-CoA(4-) <=> CoA + oxidized ferredoxin + pyruvate  (intracellular)
   Genes: MSB_A0273 or MSB_A0274 or MSB_A0275 or MSB_A0276 or MSB_A0443

Subsystem: Butanoate metabolism